Glycerol degradation via glycerol kinase pathway in Malus domestica

Class: Polyol metabolism. Proteins placed by automatic annotation (unreviewed entries).

Sub-pathway: sn-glycerol 3-phosphate from glycerol
Step 1 of 1: glycerol kinase (EC 2.7.1.30). Genes: DVH24_031244 (A0A498HIG3), DVH24_000068 (A0A498IYE4)
  glycerol + ATP = sn-glycerol 3-phosphate + ADP + H(+) [RHEA:21644]
